EMBL GEMs Thermus islandicus DSM 21543: Amino Acid Metabolism
Organism: Thermus islandicus DSM 21543
11 reactions and 9 genes.
The model file names no subsystems; reactions are grouped by the subsystem or pathway that their identifiers have in BiGG, VMH, KEGG or MetaCyc, so a group may be only a fragment of its pathway.

reaction | equation | compartment | EC | gene rule | PMID
L-alanine dehydrogenase | L-Alanine + H2O + NAD+ → H+ + NADH + Ammonium + Pyruvate | cytosol | 1.4.1.1 | WP_022798321.1 | -
Citramalate synthase | Acetyl-CoA + H2O + Pyruvate → CoA + H+ + Citramalate | cytosol | - | WP_022797965.1 | -
Citramalate dehydratase | Citramalate ⇌ H2O + Citraconate | cytosol | - | - | -
3-methylmalate hydratase | H2O + Citraconate ⇌ D-erythro-3-Methylmalate | cytosol | 4.2.1.35 | - | -
3-methylmalate dehydrogenase | NAD+ + D-erythro-3-Methylmalate → H+ + NADH + 2-methyl-3-oxosuccinate | cytosol | 1.1.1 | WP_022798232.1 | -
2-methyl-3-oxosuccinate decarboxylation | H+ + 2-methyl-3-oxosuccinate → 2-Oxobutanoate + CO2 | cytosol | 4.1.1.3 | none (spontaneous) | -
Glutamate synthase (Ferredoxin) | 2-Oxoglutarate + L-Glutamine + 2 H+ + Ferredoxin (reduced form 4:2) → 2 L-Glutamate + Ferredoxin (oxidized form 4:2) | cytosol | - | WP_022797381.1 | -
Ornithine transacetylase | N2-Acetyl-L-ornithine + L-Glutamate ⇌ N-Acetyl-L-glutamate + Ornithine | cytosol | 2.3.1.35 | WP_022797880.1 | -
Phenylacetate-CoA ligase (hydroxyphenylacetate) | ATP + CoA + 4-Hydroxyphenylacetate → AMP + Diphosphate + 4 Hydroxyphenylacetyl CoA C29H42N7O18P3S | cytosol | 6.2.1.- | WP_022798095.1 or WP_028490722.1 | -
Phenylacetate-CoA ligase (indoleacetate) | ATP + CoA + Indole 3 acetate → AMP + Diphosphate + S-2-(indol-3-yl)acetyl-CoA | cytosol | - | WP_022798095.1 or WP_028490722.1 | -
Pyridoxal-5-phosphate synthase | Glyceraldehyde 3-phosphate + L-Glutamine + Alpha-D-Ribose 5-phosphate → L-Glutamate + H+ + 3 H2O + Phosphate + Pyridoxal 5'-phosphate | cytosol | - | WP_022797851.1 and WP_022797864.1 | -

Genes: WP_022798232.1, WP_022798321.1, WP_022797965.1, WP_022797381.1, WP_022797880.1, WP_022798095.1, WP_028490722.1, WP_022797851.1, WP_022797864.1